Geraniol degradation in Pseudogulbenkiania sp. (strain NH8B)
Subsystem of Path2Models BMID000000141975, a genome-scale metabolic model of Pseudogulbenkiania sp. (strain NH8B). It holds 4 reactions and 5 genes.
The model assigns no subsystems; reactions are grouped by the KEGG pathway of their KEGG reaction, so a group may be only a fragment of its pathway. Arrows are two-way because the pipeline did not curate directions.

1. 3-methylcrotonyl-CoA:acetyl-CoA C-acyltransferase, EC 2.3.1.16
   CoA + 5-methyl-3-oxo-4-hexenoyl-CoA <-> acetyl-CoA(4-) + 3-methylbut-2-enoyl-CoA  (intracellular)
   Genes: NH8B_2630
   KEGG R08095

2. 7-methyl-3-oxo-6-octenoyl-CoA:acetyl-CoA C-acyltransferase, EC 2.3.1.-, 2.3.1.16
   CoA + 7-methyl-3-oxooct-6-enoyl-CoA OK <-> acetyl-CoA(4-) + 5-methylhex-4-enoyl-CoA  (intracellular)
   Genes: NH8B_2630
   KEGG R08091

3. R08092, EC 1.3.99.-
   FADH2 + (2E)-5-methylhexa-2,4-dienoyl-CoA <-> 5-methylhex-4-enoyl-CoA + FAD  (intracellular)
   Genes: NH8B_1764 or NH8B_2828 or NH8B_2935
   KEGG R08092

4. 3-hydroxy-3-(4-methylpent-3-en-1-yl)glutaryl-CoA acetate-lyase (7-methyl-3-oxooct-6-enoyl-CoA-forming), EC 4.1.3.26, 4.1.3.4
   4 H(+) + acetate + 7-methyl-3-oxooct-6-enoyl-CoA OK <-> 4 H(+) + 3-hydroxy-3-(4-methylpent-3-en-1-yl)glutaryl-CoA(5-)  (intracellular)
   Genes: NH8B_2944
   KEGG R08090

Genes: NH8B_2630, NH8B_1764, NH8B_2828, NH8B_2935, NH8B_2944